# Pyrimidine metabolism - Pseudomonas oryzihabitans PRS08-11306
KEGG pathway ppsl00240
Organism: Pseudomonas oryzihabitans PRS08-11306 (Prokaryotes > Bacteria > other Gammaproteobacteria > Pseudomonas)
Derived from the reference map by orthology, which does not show that the pathway is active here.
Class: Metabolism > Nucleotide metabolism

Pyrimidine deoxyribonucleotide biosynthesis, UDP => dTTP (module M00938, complete in this genome):
(1) UDP => dUDP. dUDP + Thioredoxin disulfide + H2O <=> Thioredoxin + UDP (R02018, EC 1.17.4.1). Catalysed by ribonucleoside-diphosphate reductase alpha chain: BJP27_06950, BJP27_12335; ribonucleoside-diphosphate reductase beta chain: BJP27_06955, BJP27_12340.
(2) dUDP <=> dUTP. ATP + dUDP <=> ADP + dUTP (R02331, EC 2.7.4.6). Catalysed by nucleoside-diphosphate kinase: BJP27_08080.
(3) dUTP => dUMP. dUTP + H2O <=> dUMP + Diphosphate (R02100, EC 3.6.1.23). Catalysed by dUTP diphosphatase: BJP27_14685, BJP27_24325.
(4) dUMP => dTMP. dUMP + 5,10-Methylenetetrahydrofolate <=> Dihydrofolate + dTMP (R02101, EC 2.1.1.45). Catalysed by thymidylate synthase: BJP27_09810, BJP27_23875, BJP27_24525.
(5) dTMP => dTDP. ATP + dTMP <=> ADP + dTDP (R02094, EC 2.7.4.9). Catalysed by dTMP kinase: BJP27_07465.
(6) dTDP <=> dTTP. ATP + dTDP <=> ADP + dTTP (R02093, EC 2.7.4.6). Catalysed by nucleoside-diphosphate kinase: BJP27_08080.

Pyrimidine ribonucleotide biosynthesis, UMP => UDP/UTP,CDP/CTP (module M00052, complete in this genome):
(1) UMP <=> UDP. ATP + UMP <=> ADP + UDP (R00158, EC 2.7.4.22). Catalysed by uridylate kinase: BJP27_20875.
(2) UDP <=> UTP. ATP + UDP <=> ADP + UTP (R00156, EC 2.7.4.6). Catalysed by nucleoside-diphosphate kinase: BJP27_08080.
(3) UTP => CTP. ATP + UTP + Ammonia <=> ADP + Orthophosphate + CTP (R00571, EC 6.3.4.2). Catalysed by CTP synthase: BJP27_20955. Alternatively: ATP + UTP + L-Glutamine + H2O <=> ADP + Orthophosphate + CTP + L-Glutamate (R00573, EC 6.3.4.2). Catalysed by CTP synthase: BJP27_20955.
(4) CTP <=> CDP. ATP + CDP <=> ADP + CTP (R00570, EC 2.7.4.6). Catalysed by nucleoside-diphosphate kinase: BJP27_08080.

Deoxyribonucleotide biosynthesis, ADP/GDP/CDP/UDP => dATP/dGTP/dCTP/dUTP (module M00053, complete in this genome):
(1) ADP => dADP. dADP + Thioredoxin disulfide + H2O <=> Thioredoxin + ADP (R02017, EC 1.17.4.1). Catalysed by ribonucleoside-diphosphate reductase alpha chain: BJP27_06950, BJP27_12335; ribonucleoside-diphosphate reductase beta chain: BJP27_06955, BJP27_12340.
(2) dADP => dATP. ATP + dADP <=> ADP + dATP (R01137, EC 2.7.4.6). Catalysed by nucleoside-diphosphate kinase: BJP27_08080.
(3) New starting compound: GDP => dGDP. dGDP + Thioredoxin disulfide + H2O <=> GDP + Thioredoxin (R02019, EC 1.17.4.1). Catalysed by ribonucleoside-diphosphate reductase alpha chain: BJP27_06950, BJP27_12335; ribonucleoside-diphosphate reductase beta chain: BJP27_06955, BJP27_12340.
(4) dGDP => dGTP. ATP + dGDP <=> ADP + dGTP (R01857, EC 2.7.4.6). Catalysed by nucleoside-diphosphate kinase: BJP27_08080.
(5) New starting compound: CDP => dCDP. dCDP + Thioredoxin disulfide + H2O <=> Thioredoxin + CDP (R02024, EC 1.17.4.1). Catalysed by ribonucleoside-diphosphate reductase alpha chain: BJP27_06950, BJP27_12335; ribonucleoside-diphosphate reductase beta chain: BJP27_06955, BJP27_12340.
(6) dCDP <=> dCTP. ATP + dCDP <=> ADP + dCTP (R02326, EC 2.7.4.6). Catalysed by nucleoside-diphosphate kinase: BJP27_08080.
(7) New starting compound: UDP => dUDP. Reaction R02018 (BJP27_06950, BJP27_12335, BJP27_06955, BJP27_12340), as in step 1 of module M00938.
(8) dUDP <=> dUTP. Reaction R02331 (BJP27_08080), as in step 2 of module M00938.

De novo pyrimidine biosynthesis, glutamine (+ PRPP) => UMP (module M00051, partly present):
(1) L-Glutamine => Carbamoyl phosphate. 2 ATP + L-Glutamine + HCO3- + H2O <=> 2 ADP + Orthophosphate + L-Glutamate + Carbamoyl phosphate (R00575, EC 6.3.5.5). Catalysed by carbamoyl-phosphate synthase large subunit: BJP27_16545; carbamoyl-phosphate synthase small subunit: BJP27_16535.
(2) Carbamoyl phosphate => N-Carbamoyl-L-aspartate. Carbamoyl phosphate + L-Aspartate <=> Orthophosphate + N-Carbamoyl-L-aspartate (R01397, EC 2.1.3.2). Catalysed by aspartate carbamoyltransferase catalytic subunit: BJP27_17770.
(3) N-Carbamoyl-L-aspartate <=> (S)-Dihydroorotate. (S)-Dihydroorotate + H2O <=> N-Carbamoyl-L-aspartate (R01993, EC 3.5.2.3). Catalysed by dihydroorotase: BJP27_17765, BJP27_23265.
(4) (S)-Dihydroorotate <=> Orotate. (S)-Dihydroorotate + Quinone <=> Orotate + Hydroquinone (R01868, EC 1.3.5.2). Catalysed by dihydroorotate dehydrogenase: BJP27_21590.
(5) Orotate + 5-Phospho-alpha-D-ribose 1-diphosphate <=> Orotidine 5'-phosphate. Orotidine 5'-phosphate + Diphosphate <=> Orotate + 5-Phospho-alpha-D-ribose 1-diphosphate (R01870, EC 2.4.2.10). Catalysed by orotate phosphoribosyltransferase: BJP27_14715.
(6) Orotidine 5'-phosphate => UMP. Orotidine 5'-phosphate <=> UMP + CO2 (R00965, EC 4.1.1.23). Catalysed by orotidine-5'-phosphate decarboxylase: BJP27_07370.

Pyrimidine degradation, uracil => 3-hydroxypropanoate (module M00939, partly present):
(1) Uracil => (Z)-3-Ureidoacrylate peracid. Uracil + Reduced FMN + Oxygen <=> (Z)-3-Ureidoacrylate peracid + FMN (R09936, EC 1.14.99.46). Catalysed by pyrimidine oxygenase: BJP27_10350; flavin reductase: BJP27_10330.
(2) (Z)-3-Ureidoacrylate peracid => (Z)-3-Peroxyaminoacrylate. (Z)-3-Ureidoacrylate peracid + H2O <=> (Z)-3-Peroxyaminoacrylate + Carbamate (R09947, EC 3.5.1.110). Catalysed by ureidoacrylate peracid hydrolase: BJP27_10345.
(3) (Z)-3-Peroxyaminoacrylate <=> Aminoacrylate (R09982). Catalysed by aminoacrylate peracid reductase: BJP27_10340.
(4) Aminoacrylate => 3-Oxopropanoate. Aminoacrylate + H2O <=> 3-Oxopropanoate + Ammonia (R09983, EC 3.5.1.-). Catalysed by aminoacrylate hydrolase: BJP27_10335.
(5) 3-Oxopropanoate => 3-Hydroxypropanoate. Reaction R09289. No gene is listed for this step.

Further reactions:
3-Ureidopropionate => beta-Alanine. 3-Ureidopropionate + H2O <=> beta-Alanine + CO2 + Ammonia (R00905, EC 3.5.1.6). Catalysed by beta-ureidopropionase / N-carbamoyl-L-amino-acid hydrolase: BJP27_01925.
(R)-3-Ureidoisobutyrate => (R)-3-Amino-2-methylpropanoate. (R)-3-Ureidoisobutyrate + H2O <=> (R)-3-Amino-2-methylpropanoate + CO2 + Ammonia (R04666, EC 3.5.1.6). Catalysed by beta-ureidopropionase / N-carbamoyl-L-amino-acid hydrolase: BJP27_01925.
Uracil => UMP. UMP + Diphosphate <=> Uracil + 5-Phospho-alpha-D-ribose 1-diphosphate (R00966, EC 2.4.2.9). Catalysed by uracil phosphoribosyltransferase: BJP27_17245; pyrimidine operon attenuation protein / uracil phosphoribosyltransferase: BJP27_17775.
UMP => Uridine. UMP + H2O <=> Uridine + Orthophosphate (R00963, EC 3.1.3.5). Catalysed by 5'/3'-nucleotidase: BJP27_21010.
UMP => Uracil. UMP + H2O <=> Uracil + D-Ribose 5-phosphate (R12955, EC 3.2.2.10). Catalysed by pyrimidine/purine-5'-nucleotide nucleosidase: BJP27_07875.
Uridine <=> Uracil. Uridine + Orthophosphate <=> Uracil + alpha-D-Ribose 1-phosphate (R01876, EC 2.4.2.2). Catalysed by purine/pyrimidine-nucleoside phosphorylase: BJP27_00705.
dUMP => dUDP. ATP + dUMP <=> ADP + dUDP (R02098, EC 2.7.4.9). Catalysed by dTMP kinase: BJP27_07465.
dUMP => Deoxyuridine. dUMP + H2O <=> Deoxyuridine + Orthophosphate (R02102, EC 3.1.3.5, 3.1.3.89). Catalysed by 5'/3'-nucleotidase: BJP27_21010; 5'-nucleotidase: BJP27_05475.
Deoxyuridine <=> Uracil. Deoxyuridine + Orthophosphate <=> Uracil + 2-Deoxy-D-ribose 1-phosphate (R02484, EC 2.4.2.4). Catalysed by thymidine phosphorylase: BJP27_16385.
dTMP => Thymidine. dTMP + H2O <=> Thymidine + Orthophosphate (R01569, EC 3.1.3.5, 3.1.3.89). Catalysed by 5'/3'-nucleotidase: BJP27_21010; 5'-nucleotidase: BJP27_05475.
dTMP => Thymine. dTMP + H2O <=> Thymine + 2-Deoxy-D-ribose 1-phosphate (R12956, EC 3.2.2.10). Catalysed by pyrimidine/purine-5'-nucleotide nucleosidase: BJP27_07875.
Thymidine <=> Thymine + 2-Deoxy-D-ribose 1-phosphate. Thymidine + Orthophosphate <=> Thymine + 2-Deoxy-D-ribose 1-phosphate (R01570, EC 2.4.2.2, 2.4.2.4). Catalysed by thymidine phosphorylase: BJP27_16385; purine/pyrimidine-nucleoside phosphorylase: BJP27_00705.
dTTP => dTMP. dTTP + H2O <=> dTMP + Diphosphate (R11323, EC 3.6.1.9, 3.6.1.-). Catalysed by nucleoside triphosphate diphosphatase: BJP27_04830; nucleoside triphosphate pyrophosphatase: BJP27_20680.
Ureidoacrylate => Aminoacrylate + Carbamate. Ureidoacrylate + H2O <=> Aminoacrylate + Carbamate (R09980, EC 3.5.1.110). Catalysed by ureidoacrylate peracid hydrolase: BJP27_10345.
UTP => UMP. UTP + H2O <=> UMP + Diphosphate (R00662, EC 3.6.1.9, 3.6.1.-). Catalysed by nucleoside triphosphate diphosphatase: BJP27_04830; nucleoside triphosphate pyrophosphatase: BJP27_20680.
CTP => CMP. CTP + H2O <=> CMP + Diphosphate (R00515, EC 3.6.1.9, 3.6.1.-). Catalysed by nucleoside triphosphate diphosphatase: BJP27_04830; nucleoside triphosphate pyrophosphatase: BJP27_20680.
CMP => Cytosine. CMP + H2O <=> Cytosine + D-Ribose 5-phosphate (R00510, EC 3.2.2.10). Catalysed by pyrimidine/purine-5'-nucleotide nucleosidase: BJP27_07875.
Cytosine => Uracil. Cytosine + H2O <=> Uracil + Ammonia (R00974, EC 3.5.4.1). Catalysed by cytosine/creatinine deaminase: BJP27_22905.
Cytosine <=> Cytidine. Cytidine + Orthophosphate <=> Cytosine + alpha-D-Ribose 1-phosphate (R02296, EC 2.4.2.2). Catalysed by purine/pyrimidine-nucleoside phosphorylase: BJP27_00705.
CMP => Cytidine. CMP + H2O <=> Cytidine + Orthophosphate (R00511, EC 3.1.3.5). Catalysed by 5'/3'-nucleotidase: BJP27_21010.
CMP <=> CDP. ATP + CMP <=> ADP + CDP (R00512, EC 2.7.4.25). Catalysed by CMP/dCMP kinase: BJP27_06485.
dCMP => Deoxycytidine. dCMP + H2O <=> Deoxycytidine + Orthophosphate (R01664, EC 3.1.3.5, 3.1.3.89). Catalysed by 5'/3'-nucleotidase: BJP27_21010; 5'-nucleotidase: BJP27_05475.
dCMP <=> dCDP. ATP + dCMP <=> ADP + dCDP (R01665, EC 2.7.4.25). Catalysed by CMP/dCMP kinase: BJP27_06485.
2'-Deoxy-5-hydroxymethylcytidine-5'-diphosphate => 2'-Deoxy-5-hydroxymethylcytidine-5'-triphosphate. 2'-Deoxy-5-hydroxymethylcytidine-5'-diphosphate + ATP <=> 2'-Deoxy-5-hydroxymethylcytidine-5'-triphosphate + ADP (R00139, EC 2.7.4.6). Catalysed by nucleoside-diphosphate kinase: BJP27_08080.
Deoxycytidine => Deoxyuridine. Deoxycytidine + H2O <=> Deoxyuridine + Ammonia (R02485, EC 3.5.4.5). Catalysed by cytidine deaminase: BJP27_16380.
dCTP => dUTP. dCTP + H2O <=> dUTP + Ammonia (R02325, EC 3.5.4.13). Catalysed by dCTP deaminase: BJP27_23310.
Cytidine => Uridine. Cytidine + H2O <=> Uridine + Ammonia (R01878, EC 3.5.4.5). Catalysed by cytidine deaminase: BJP27_16380.
5-Methylcytosine => Thymine. 5-Methylcytosine + H2O <=> Thymine + Ammonia (R01411, EC 3.5.4.1). Catalysed by cytosine/creatinine deaminase: BJP27_22905.
3'-UMP => Uridine. 3'-UMP + H2O <=> Uridine + Orthophosphate (R01877, EC 3.1.3.6). Catalysed by 5'/3'-nucleotidase: BJP27_21010.
3'-CMP => Cytidine. 3'-CMP + H2O <=> Cytidine + Orthophosphate (R02370, EC 3.1.3.6). Catalysed by 5'/3'-nucleotidase: BJP27_21010.

Compounds on the reference map, across all species:
UDP; DNA; RNA; CMP; CTP; L-Glutamine; UTP; Urea; beta-Alanine; UMP; Uracil; CDP; 5-Phospho-alpha-D-ribose 1-diphosphate; Carbamoyl phosphate; Thymine; Thymidine; 3-Oxopropanoate; dCMP; Orotate; Uridine; (S)-Dihydroorotate; dTDP; dTMP; dUMP; Cytosine; Malonate; 5,6-Dihydrouracil; N-Carbamoyl-L-aspartate; dCTP; dTTP; dUTP; Cytidine; Deoxyuridine; 2-Deoxy-D-ribose 1-phosphate; dCDP; Barbiturate; Deoxycytidine; 3',5'-Cyclic CMP; 3-Hydroxypropanoate; Orotidine 5'-phosphate; Pseudouridine 5'-phosphate; (R)-3-Amino-2-methylpropanoate; dUDP; 3'-UMP; Carbamate; Pseudouridine; Methylmalonate; 2',3'-Cyclic CMP; 2',3'-Cyclic UMP; 5-Methylcytosine; 3-Ureidopropionate; 5-Hydroxymethyldeoxycytidylate; 5-Methylbarbiturate; 3'-CMP; P1,P4-Bis(5'-uridyl) tetraphosphate; 2'-Deoxy-5-hydroxymethylcytidine-5'-diphosphate; 2'-Deoxy-5-hydroxymethylcytidine-5'-triphosphate; 3-Oxo-3-ureidopropanoate; (Z)-3-Ureidoacrylate peracid; (Z)-3-Peroxyaminoacrylate; Aminoacrylate; Ureidoacrylate; 3-Oxo-3-ureidoisobutyrate; (R)-5,6-Dihydrothymine; (R)-3-Ureidoisobutyrate; 3',5'-Cyclic UMP

Modules complete in this genome:
Pyrimidine ribonucleotide biosynthesis, UMP => UDP/UTP,CDP/CTP (M00052)
Deoxyribonucleotide biosynthesis, ADP/GDP/CDP/UDP => dATP/dGTP/dCTP/dUTP (M00053)
Pyrimidine deoxyribonucleotide biosynthesis, UDP => dTTP (M00938)

Related pathways:
Pentose phosphate pathway; Arginine biosynthesis; Alanine, aspartate and glutamate metabolism; Valine, leucine and isoleucine degradation; beta-Alanine metabolism
